Pathway: Fluorobenzoate degradation - Mesorhizobium jarvisii
KEGG pathway mjr00364
Organism: Mesorhizobium jarvisii (Prokaryotes > Bacteria > Alphaproteobacteria > Mesorhizobium)
The steps and any description are KEGG's general ones. This genome's genes are matched to them by orthology.
Class: Metabolism > Xenobiotics biodegradation and metabolism

[Reactions]
- 2-Bromomaleylacetate => 2-Maleylacetate. 2-Bromomaleylacetate + NADH + H+ <=> 2-Maleylacetate + NAD+ + Bromide (R07781, EC 1.3.1.32). Catalysed by maleylacetate reductase: EB229_15625.
- Bromoxynil => 3,5-Dibromo-4-hydroxybenzamide. Bromoxynil + H2O <=> 3,5-Dibromo-4-hydroxybenzamide (R07780, EC 4.2.1.84). Catalysed by nitrile hydratase subunit alpha: nthA (EB229_19225); nitrile hydratase subunit beta: nthB (EB229_19230).
